A KEGG organism pathway
Organism: Scheffersomyces stipitis (Eukaryotes > Fungi > Ascomycetes > Pichiomycetes)
Genes are placed on KEGG's reference pathway by orthology. The organism may not use every step.

Reactions
* dTDP-glucose => dTDP-4-oxo-6-deoxy-D-glucose. dTDP-glucose <=> dTDP-4-oxo-6-deoxy-D-glucose + H2O (R06513, EC 4.2.1.46). Catalysed by dTDP-glucose 4,6-dehydratase: GAL102 (PICST_43810).
* D-Mannose 1-phosphate <=> GDP-mannose. GTP + D-Mannose 1-phosphate <=> Diphosphate + GDP-mannose (R00885, EC 2.7.7.13). Catalysed by mannose-1-phosphate guanylyltransferase: MPG2 (PICST_53940), MPG1 (PICST_74665).
* Ferricytochrome b5 => Ferrocytochrome b5. NADH + 2 Ferricytochrome b5 <=> NAD+ + 2 Ferrocytochrome b5 + H+ (R00100, EC 1.6.2.2). Catalysed by cytochrome-b5 reductase: CBR2 (PICST_44816), CBR3 (PICST_45522), CBR1 (PICST_68997).
* D-Glucose 1-phosphate <=> UDP-glucose. UTP + D-Glucose 1-phosphate <=> Diphosphate + UDP-glucose (R00289, EC 2.7.7.9). Catalysed by UTP--glucose-1-phosphate uridylyltransferase: UGP1 (PICST_40866).
* N-Acetyl-alpha-D-glucosamine 1-phosphate => UDP-N-acetyl-alpha-D-glucosamine. UTP + N-Acetyl-alpha-D-glucosamine 1-phosphate <=> Diphosphate + UDP-N-acetyl-alpha-D-glucosamine (R00416, EC 2.7.7.23). Catalysed by UDP-N-acetylglucosamine/UDP-N-acetylgalactosamine diphosphorylase: UAP1 (PICST_61206).

Name of this pathway: O-Antigen nucleotide sugar biosynthesis - Scheffersomyces stipitis
KEGG pathway pic00541
Class: Metabolism > Glycan biosynthesis and metabolism
